# Carotenoid biosynthesis - Ralstonia mannitolilytica
KEGG pathway rmn00906
Organism: Ralstonia mannitolilytica (Prokaryotes > Bacteria > Betaproteobacteria > Ralstonia)
Derived from the reference map by orthology, which does not show that the pathway is active here.
Only part of this genome's gene assignments is listed here.
Class: Metabolism > Metabolism of terpenoids and polyketides

Reactions:
  Geranylgeranyl diphosphate => Prephytoene diphosphate. 2 Geranylgeranyl diphosphate <=> Diphosphate + Prephytoene diphosphate (R02065, EC 2.5.1.32). Catalysed by 15-cis-phytoene synthase: TK49_12100.
  Prephytoene diphosphate => 15-cis-Phytoene. Prephytoene diphosphate <=> Diphosphate + 15-cis-Phytoene (R04218, EC 2.5.1.32). Catalysed by 15-cis-phytoene synthase: TK49_12100.
  Prephytoene diphosphate => 15-cis-Phytoene. Prephytoene diphosphate <=> all-trans-Phytoene + Diphosphate (R07270, EC 2.5.1.32). Catalysed by 15-cis-phytoene synthase: TK49_12100.
